Path2Models BMID000000140980: Polyketide sugar unit biosynthesis
Organism: Erwinia carotovora subsp. atroseptica (strain SCRI 1043 / ATCC BAA-672)
4 reactions and 11 genes.
The model assigns no subsystems; reactions are grouped by the KEGG pathway of their KEGG reaction, so a group may be only a fragment of its pathway. Arrows are two-way because the pipeline did not curate directions.

1. dTDP-6-deoxy-L-talose:NADP+ 4-oxidoreductase (MNXR19172_i), EC 1.1.1.133, 1.1.1.134
   H(+) + dTDP-4-dehydro-6-deoxy-L-mannose(2-) + NADPH ⇌ NADP(+) + dTDP-6-deoxy-beta-L-mannose  (intracellular)
   Genes: ECA1440 or MetaCyc_GJNB_1480_MONOMER

2. dTDP-4-dehydro-6-deoxy-D-glucose 3,5-epimerase (MNXR20325_i), EC 5.1.3.13
   dTDP-4-dehydro-6-deoxy-L-mannose(2-) ⇌ dTDP-4-dehydro-6-deoxy-alpha-D-glucose  (intracellular)
   Genes: ECA1441 or MetaCyc_GJNB_1481_MONOMER

3. dTDPglucose 4,6-hydro-lyase (MNXR5009_i), EC 4.2.1.46
   H2O + dTDP-4-dehydro-6-deoxy-alpha-D-glucose ⇌ dTDP-alpha-D-glucose  (intracellular)
   Genes: ECA1430 or ECA4206 or MetaCyc_GJNB_1467_MONOMER or MetaCyc_GJNB_1470_MONOMER or MetaCyc_GJNB_4295_MONOMER

4. dTTP:alpha-D-glucose-1-phosphate thymidylyltransferase (MNXR31449_i), EC 2.7.7.24, 2.7.7.33
   H(+) + diphosphate(3-) + dTDP-alpha-D-glucose ⇌ H(+) + dTTP(3-) + alpha-D-glucose 1-phosphate(2-)  (intracellular)
   Genes: ECA1442 or MetaCyc_GJNB_1482_MONOMER